A KEGG organism pathway
Organism: Proteus appendicitidis (Prokaryotes > Bacteria > Enterobacteria > Proteus)
Projected from a reference pathway through KEGG orthologs, so not all of it need apply to this organism.
Only part of this genome's gene assignments is listed here.

Reactions:
  L-Tyrosine => L-Tyrosyl-tRNA(Tyr). ATP + L-Tyrosine + tRNA(Tyr) <=> AMP + Diphosphate + L-Tyrosyl-tRNA(Tyr) (R02918, EC 6.1.1.1). Catalysed by tyrosyl-tRNA synthetase: tyrS (QQS39_08305).
  L-Alanine => L-Alanyl-tRNA. ATP + L-Alanine + tRNA(Ala) <=> AMP + Diphosphate + L-Alanyl-tRNA (R03038, EC 6.1.1.7). Catalysed by alanyl-tRNA synthetase: alaS (QQS39_04865).
  L-Arginine => L-Arginyl-tRNA(Arg). ATP + L-Arginine + tRNA(Arg) <=> AMP + Diphosphate + L-Arginyl-tRNA(Arg) (R03646, EC 6.1.1.19). Catalysed by arginyl-tRNA synthetase: argS (QQS39_10140).
  L-Asparagine => L-Asparaginyl-tRNA(Asn). ATP + L-Asparagine + tRNA(Asn) <=> AMP + Diphosphate + L-Asparaginyl-tRNA(Asn) (R03648, EC 6.1.1.22). Catalysed by asparaginyl-tRNA synthetase: asnS (QQS39_06415).
  L-Cysteine => L-Cysteinyl-tRNA(Cys). ATP + L-Cysteine + tRNA(Cys) <=> AMP + Diphosphate + L-Cysteinyl-tRNA(Cys) (R03650, EC 6.1.1.16). Catalysed by cysteinyl-tRNA synthetase: cysS (QQS39_14520).
  L-Glutamine => Glutaminyl-tRNA. ATP + L-Glutamine + tRNA(Gln) <=> AMP + Diphosphate + Glutaminyl-tRNA (R03652, EC 6.1.1.18). Catalysed by glutaminyl-tRNA synthetase: glnS (QQS39_05360).
  Glycine => Glycyl-tRNA(Gly). ATP + Glycine + tRNA(Gly) <=> AMP + Diphosphate + Glycyl-tRNA(Gly) (R03654, EC 6.1.1.14). Catalysed by glycyl-tRNA synthetase alpha chain: glyQ (QQS39_17435); glycyl-tRNA synthetase beta chain: glyS (QQS39_17440).
  L-Histidine => L-Histidyl-tRNA(His). ATP + L-Histidine + tRNA(His) <=> AMP + Diphosphate + L-Histidyl-tRNA(His) (R03655, EC 6.1.1.21). Catalysed by histidyl-tRNA synthetase: hisS (QQS39_12970).
  L-Isoleucine => L-Isoleucyl-tRNA(Ile). ATP + L-Isoleucine + tRNA(Ile) <=> AMP + Diphosphate + L-Isoleucyl-tRNA(Ile) (R03656, EC 6.1.1.5). Catalysed by isoleucyl-tRNA synthetase: ileS (QQS39_03240).
  L-Leucine => L-Leucyl-tRNA. ATP + L-Leucine + tRNA(Leu) <=> AMP + Diphosphate + L-Leucyl-tRNA (R03657, EC 6.1.1.4). Catalysed by leucyl-tRNA synthetase: leuS (QQS39_05215).
  L-Lysine => L-Lysyl-tRNA. ATP + L-Lysine + tRNA(Lys) <=> AMP + Diphosphate + L-Lysyl-tRNA (R03658, EC 6.1.1.6). Catalysed by lysyl-tRNA synthetase, class II: lysS (QQS39_13565).
  L-Methionine => L-Methionyl-tRNA. ATP + L-Methionine + tRNA(Met) <=> AMP + Diphosphate + L-Methionyl-tRNA (R03659, EC 6.1.1.10). Catalysed by methionyl-tRNA synthetase: metG (QQS39_05955).
  L-Methionyl-tRNA + 10-Formyltetrahydrofolate <=> Tetrahydrofolate + N-Formylmethionyl-tRNA (R03940, EC 2.1.2.9). Catalysed by methionyl-tRNA formyltransferase: fmt (QQS39_01000).
  L-Phenylalanine => L-Phenylalanyl-tRNA(Phe). ATP + L-Phenylalanine + tRNA(Phe) <=> AMP + Diphosphate + L-Phenylalanyl-tRNA(Phe) (R03660, EC 6.1.1.20). Catalysed by phenylalanyl-tRNA synthetase alpha chain: pheS (QQS39_07745); phenylalanyl-tRNA synthetase beta chain: pheT (QQS39_07750).
  L-Proline => L-Prolyl-tRNA(Pro). ATP + L-Proline + tRNA(Pro) <=> AMP + Diphosphate + L-Prolyl-tRNA(Pro) (R03661, EC 6.1.1.15). Catalysed by prolyl-tRNA synthetase: proS (QQS39_15005).
  L-Serine => L-Seryl-tRNA(Ser). ATP + L-Serine + tRNA(Ser) <=> AMP + Diphosphate + L-Seryl-tRNA(Ser) (R03662, EC 6.1.1.11). Catalysed by seryl-tRNA synthetase: serS (QQS39_06235).
  L-Threonine => L-Threonyl-tRNA(Thr). ATP + L-Threonine + tRNA(Thr) <=> AMP + Diphosphate + L-Threonyl-tRNA(Thr) (R03663, EC 6.1.1.3). Catalysed by threonyl-tRNA synthetase: thrS (QQS39_07725).
  L-Tryptophan => L-Tryptophanyl-tRNA(Trp). ATP + L-Tryptophan + tRNA(Trp) <=> AMP + Diphosphate + L-Tryptophanyl-tRNA(Trp) (R03664, EC 6.1.1.2). Catalysed by tryptophanyl-tRNA synthetase: trpS (QQS39_18275).
  L-Aspartate => L-Aspartyl-tRNA(Asp). tRNA(Asp) + L-Aspartate + ATP <=> L-Aspartyl-tRNA(Asp) + Diphosphate + AMP (R05577, EC 6.1.1.12). Catalysed by aspartyl-tRNA synthetase: aspS (QQS39_10100).
  L-Glutamate => L-Glutamyl-tRNA(Glu). tRNA(Glu) + L-Glutamate + ATP <=> L-Glutamyl-tRNA(Glu) + Diphosphate + AMP (R05578, EC 6.1.1.17). Catalysed by glutamyl-tRNA synthetase: gltX (QQS39_12825).
  L-Serine => L-Seryl-tRNA(Sec). ATP + L-Serine + tRNA(Sec) <=> AMP + Diphosphate + L-Seryl-tRNA(Sec) (R08218, EC 6.1.1.11). Catalysed by seryl-tRNA synthetase: serS.
  L-Seryl-tRNA(Sec) => L-Selenocysteinyl-tRNA(Sec). L-Seryl-tRNA(Sec) + Selenophosphoric acid <=> L-Selenocysteinyl-tRNA(Sec) + Orthophosphate (R08219, EC 2.9.1.1). Catalysed by L-seryl-tRNA(Ser) seleniumtransferase: selA (QQS39_18525).

Other genes on the map:
  QQS39_01060: tRNA-Asp [K14221]
  QQS39_04325: tRNA-Asp [K14221]
  QQS39_16990: tRNA-Ile [K14227]
  QQS39_16190: tRNA-Phe [K14231]
  QQS39_01065: tRNA-Trp [K14235]

This pathway is Aminoacyl-tRNA biosynthesis - Proteus appendicitidis.
KEGG pathway papp00970
Class: Genetic Information Processing > Translation
